Entner-Doudoroff pathway in Massilia horti

Class: Carbohydrate metabolism. Proteins placed by automatic annotation (unreviewed entries).

Member: phosphogluconate dehydratase (EC 4.2.1.12). Genes: edd (E4O92_00450, A0A4Y9T5G4)
  6-phospho-D-gluconate = 2-dehydro-3-deoxy-6-phospho-D-gluconate + H2O [RHEA:17277]
